Organism: Herbaspirillum aquaticum. Proteins placed by automatic annotation (unreviewed entries).

Sub-pathway: 7,8-dihydroneopterin triphosphate from GTP
Step 1 of 1: GTP cyclohydrolase I (EC 3.5.4.16). Genes: CEJ45_20385 (A0A225SNL9), folE2 (CEJ45_06445, A0A225T037)
  GTP + H2O = 7,8-dihydroneopterin 3'-triphosphate + formate + H(+) [RHEA:17473]

Pathway: 7,8-dihydroneopterin triphosphate biosynthesis (cofactor biosynthesis) in Herbaspirillum aquaticum.
